Inositol phosphate metabolism in Pseudorhizobium banfieldiae
Subsystem of KBase model GCF_000967425.1, a genome-scale metabolic model of Pseudorhizobium banfieldiae. It holds 6 reactions and 6 genes.
The model file names no subsystems; reactions are grouped by the subsystem or pathway that their identifiers have in BiGG, VMH, KEGG or MetaCyc, so a group may be only a fragment of its pathway.

1. 1D-myo-Inositol 1-phosphate phosphohydrolase (rxn00881_c0), EC 3.1.3.25
   H2O + Inositol 1-phosphate -> Phosphate + L-Inositol  (cytosol)
   Genes: NT26_RS15515 and NT26_RS12905
   KEGG R01185

2. myo-Inositol-1-phosphate synthase (rxn00609_c0)
   Inositol 1-phosphate <-> D-glucose-6-phosphate  (cytosol)
   Genes: NT26_RS02800

3. 1D-myo-Inositol 4-phosphate phosphohydrolase (rxn00882_c0), EC 3.1.3.25
   H2O + Inositol 4-phosphate -> Phosphate + L-Inositol  (cytosol)
   Genes: NT26_RS15515 and NT26_RS12905
   KEGG R01186

4. 2,4,6/3,5-Pentahydroxycyclohexanone hydro-lyase (rxn02007_c0), EC 4.2.1.44
   2-Inosose -> H2O + DKDI  (cytosol)
   Genes: NT26_RS15485
   KEGG R02782

5. 3D-(3,5/4)-Trihydroxycyclohexane-1,2-dione acylhydrolase (decyclizing) (rxn12147_c0), EC 3.7.1.-, 3.7.1.22
   H2O + DKDI -> H+ + 5-Deoxy glucuronic acid  (cytosol)
   Genes: NT26_RS15480
   KEGG R08603

6. 5-Deoxy-glucuranate isomerase (rxn12146_c0), EC 5.3.1.-
   5-Deoxy glucuronic acid <-> DKH  (cytosol)
   Genes: NT26_RS15490
   KEGG R08503

Genes: NT26_RS15515, NT26_RS12905, NT26_RS02800, NT26_RS15490, NT26_RS15485, NT26_RS15480